Organism: Malus domestica
Source: MapMan bin assignment (PLAZA 5.0)

Genes assigned to this bin (1):
- MD05G1126500

MapMan bin: Protein homeostasis > ubiquitin-proteasome system > ubiquitin-fold protein conjugation > Cullin-based ubiquitylation complexes > CUL4-DDB1 E3 ubiquitin ligase complexes > substrate adaptor activities > substrate adaptor (ABD1)
Identifier: 19.2.2.8.3.4.2
Parent bin: Protein homeostasis > ubiquitin-proteasome system > ubiquitin-fold protein conjugation > Cullin-based ubiquitylation complexes > CUL4-DDB1 E3 ubiquitin ligase complexes > substrate adaptor activities
